One subsystem of EMBL GEMs Streptomyces guanduensis CGMCC 4 2022, a genome-scale metabolic model of Streptomyces guanduensis CGMCC 4 2022: 3 reactions and 4 genes.
The model file names no subsystems; reactions are grouped by the subsystem or pathway that their identifiers have in BiGG, VMH, KEGG or MetaCyc, so a group may be only a fragment of its pathway.

reaction | equation | compartment | EC | gene rule | PMID
Alcohol dehydrogenase  glycerol  NADP | D-Glyceraldehyde + H+ + NADPH -> Glycerol + NADP+ | cytosol | 1.1.1.72 | WP_093782842.1 or WP_093787238.1 | -
Dihydroxyacetone kinase | ATP + Dihydroxyacetone -> ADP + Dihydroxyacetone phosphate + H+ | cytosol | 2.7.1.29 | WP_093787786.1 | -
D-Glyceraldehyde dehydrogenase | D-Glyceraldehyde + H2O + NAD+ -> (R)-Glycerate + 2 H+ + NADH | cytosol | 1.2.1.3 | WP_093786229.1 | -

Genes: WP_093782842.1, WP_093787238.1, WP_093787786.1, WP_093786229.1

Subsystem: Glycerolipid metabolism